L-methionine biosynthesis via salvage pathway in Gluconacetobacter aggeris

Class: Amino-acid biosynthesis. Proteins placed by automatic annotation (unreviewed entries).

Sub-pathway: S-methyl-5-thio-alpha-D-ribose 1-phosphate from S-methyl-5'-thioadenosine (phosphorylase route)
Step 1 of 1: S-methyl-5'-thioadenosine phosphorylase (EC 2.4.2.28). Genes: mtnP (HLH36_05450, A0A7W4IRM3)
  S-methyl-5'-thioadenosine + phosphate = 5-(methylsulfanyl)-alpha-D-ribose 1-phosphate + adenine [RHEA:11852]

Sub-pathway: L-methionine from S-methyl-5-thio-alpha-D-ribose 1-phosphate
Step 1 of 6: S-methyl-5-thioribose-1-phosphate isomerase (EC 5.3.1.23). Genes: mtnA (HLH36_09435, A0A7W4IT57)
  5-(methylsulfanyl)-alpha-D-ribose 1-phosphate = 5-(methylsulfanyl)-D-ribulose 1-phosphate [RHEA:19989]
  5-deoxy-alpha-D-ribose 1-phosphate = 5-deoxy-D-ribulose 1-phosphate [RHEA:61296]
Step 2 of 6: methylthioribulose 1-phosphate dehydratase (EC 4.2.1.109). Genes: mtnB (HLH36_13055, A0A7W4NX21)
  5-(methylsulfanyl)-D-ribulose 1-phosphate = 5-methylsulfanyl-2,3-dioxopentyl phosphate + H2O [RHEA:15549]
Step 3 of 6: acireductone synthase (EC 3.1.3.77). Genes: mtnC (HLH36_13045, A0A7W4IUE9)
  5-methylsulfanyl-2,3-dioxopentyl phosphate + H2O = 1,2-dihydroxy-5-(methylsulfanyl)pent-1-en-3-one + phosphate [RHEA:21700]
Step 5 of 6: acireductone dioxygenase (Ni(2+)-requiring) (EC 1.13.11.53); acireductone dioxygenase (Fe(2+)-requiring) (EC 1.13.11.54). Genes: mtnD (HLH36_13050, A0A7W4NWV9)
  1,2-dihydroxy-5-(methylsulfanyl)pent-1-en-3-one + O2 = 3-(methylsulfanyl)propanoate + CO + formate + 2 H(+) [RHEA:14161]
  1,2-dihydroxy-5-(methylsulfanyl)pent-1-en-3-one + O2 = 4-methylsulfanyl-2-oxobutanoate + formate + 2 H(+) [RHEA:24504]
Step 5 of 6: acireductone dioxygenase (Fe(2+)-requiring) (EC 1.13.11.54); acireductone dioxygenase (Ni(2+)-requiring) (EC 1.13.11.53). Genes: mtnD (HLH36_07000, A0A7W4NY16)
  1,2-dihydroxy-5-(methylsulfanyl)pent-1-en-3-one + O2 = 4-methylsulfanyl-2-oxobutanoate + formate + 2 H(+) [RHEA:24504]
  1,2-dihydroxy-5-(methylsulfanyl)pent-1-en-3-one + O2 = 3-(methylsulfanyl)propanoate + CO + formate + 2 H(+) [RHEA:14161]
